Pathway: Aminobenzoate degradation - Gemella sanguinis
KEGG pathway gsa00627
Organism: Gemella sanguinis (Prokaryotes > Bacteria > Bacilli > Gemella)
Derived from the reference map by orthology, which does not show that the pathway is active here.
Only part of this genome's gene assignments is listed here.
Class: Metabolism > Xenobiotics biodegradation and metabolism

[Reactions]
- Benzamide => Benzoate. Benzamide + H2O <=> Benzoate + Ammonia (R05590, EC 3.5.1.4). Catalysed by amidase: FOC50_05970.
